Pathway: Non-small cell lung cancer - Ursus arctos (brown bear)
KEGG pathway uah05223
Organism: Ursus arctos (brown bear) (Eukaryotes > Animals > Mammals > Carnivora)
Projected from a reference pathway through KEGG orthologs, so not all of it need apply to this organism.
Class: Human Diseases > Cancer: specific types

Lung cancer is a leading cause of cancer death among men and women in industrialized countries. Non-small-cell lung cancer (NSCLC) accounts for approximately 85% of lung cancer and represents a heterogeneous group of cancers, consisting mainly of squamous cell (SCC), adeno (AC) and large-cell carcinoma. Molecular mechanisms altered in NSCLC include activation of oncogenes, such as K-RAS, EGFR and EML4-ALK, and inactivation of tumorsuppressor genes, such as p53, p16INK4a, RAR-beta, and RASSF1. Point mutations within the K-RAS gene inactivate GTPase activity and the p21-RAS protein continuously transmits growth signals to the nucleus. Mutations or overexpression of EGFR leads to a proliferative advantage. EML4-ALK fusion leads to constitutive ALK activation, which causes cell proliferation, invasion, and inhibition of apoptosis. Inactivating mutation of p53 can lead to more rapid proliferation and reduced apoptosis. The protein encoded by the p16INK4a inhibits formation of CDK-cyclin-D complexes by competitive binding of CDK4 and CDK6. Loss of p16INK4a expression is a common feature of NSCLC. RAR-beta is a nuclear receptor that bears vitamin-A-dependent transcriptional activity. RASSF1A is able to form heterodimers with Nore-1, an RAS effector.Therefore loss of RASSF1A might shift the balance of RAS activity towards a growth-promoting effect.

Interactions and regulation (reference wiring, genes placed by orthology)
* Retinoate/9-cis-Retinoic acid has lost its interaction with the complex of RARB + RXRA/RXRB/RXRG.
* The complex of RASSF1 + RASSF5 has lost its interaction with STK4.
* 113260575 [CDKN2A] has lost its interaction with the complex of CDK4/CDK6 + CCND1.
* The complex of CDK4/CDK6 + CCND1 phosphorylates RB1.
* KRAS activates RASSF1, PIK3CB group (PIK3CB, PIK3CA, PIK3CD, PIK3R3, PIK3R1, PIK3R2) and BRAF/RAF1/ARAF.
* RASSF1 binds RASSF5.
* RASSF1 has lost its interaction with CCND1.
* PIK3CB group activates Phosphatidylinositol-3,4,5-trisphosphate.
* Phosphatidylinositol-3,4,5-trisphosphate activates AKT2/AKT3/AKT1 and PDPK1.
* PDPK1 activates AKT2/AKT3/AKT1 by phosphorylation.
* AKT2/AKT3/AKT1 inhibits BAD, CASP9 and FOXO3 by phosphorylation.
* BRAF/RAF1/ARAF activates MAP2K1/MAP2K2 by phosphorylation.
* MAP2K1/MAP2K2 activates MAPK1/MAPK3 by phosphorylation.
* MAPK1/MAPK3 induces expression of CCND1.
* E2F1/E2F2/E2F3 dissociates from RB1.
* EGF activates EGFR and ERBB2.
* ERBB2 activates GRB2 and PIK3CB/PIK3CA/PIK3CD.
* ERBB2 activates PLCG1/PLCG2 by phosphorylation.
* GRB2 activates SOS1/SOS2.
* SOS1/SOS2 activates HRAS group (HRAS, KRAS, NRAS, 113257418 [HRAS]).
* HRAS group activates BRAF/RAF1/ARAF.
* PLCG1/PLCG2 activates Calcium cation and Diacylglycerol.
* Diacylglycerol activates PRKCA/PRKCB/PRKCG.
* PRKCA/PRKCB/PRKCG activates BRAF/RAF1/ARAF.
* Calcium cation activates PRKCA/PRKCB/PRKCG.
* PIK3CB/PIK3CA/PIK3CD activates Phosphatidylinositol-3,4,5-trisphosphate.
* EGFR activates GRB2 and PIK3CB/PIK3CA/PIK3CD.
* EGFR activates PLCG1/PLCG2 by phosphorylation.
* TGFA activates EGFR and ERBB2.
* HGF activates MET.
* MET activates GRB2 and PIK3CB/PIK3CA/PIK3CD.
* TP53 has lost its interaction with CDKN1A, GADD45B/GADD45A/GADD45G, BAX, BAK1, DDB2 and POLK.
* EML4/ALK activates PIK3CB/PIK3CA/PIK3CD and JAK3.
* EML4/ALK indirectly activates HRAS group.
* JAK3 activates STAT3/STAT5A/113265424 [STAT5B] by phosphorylation.
* KIF5B group (KIF5B, KIF5C, KIF5A, RET) is linked to HRAS group (relation type not given).

Genes
* PIK3CB (113253989): phosphatidylinositol 4,5-bisphosphate 3-kinase catalytic subunit beta isoform isoform X1 [K00922; EC 2.7.1.153]
* PIK3CA (113254799): phosphatidylinositol 4,5-bisphosphate 3-kinase catalytic subunit alpha isoform [K00922; EC 2.7.1.153]
* PIK3CD (113270537): phosphatidylinositol 4,5-bisphosphate 3-kinase catalytic subunit delta isoform isoform X1 [K00922; EC 2.7.1.153]
* PLCG1 (113258609): 1-phosphatidylinositol 4,5-bisphosphate phosphodiesterase gamma-1 isoform X1 [K01116; EC 3.1.4.11]
* FHIT (113256508): bis(5'-adenosyl)-triphosphatase isoform X2 [K01522; EC 3.6.1.29]
* CDK4 (113256363): cyclin-dependent kinase 4 [K02089; EC 2.7.11.22]
* CDK6 (113259981): cyclin-dependent kinase 6 [K02091; EC 2.7.11.22]
* BAD (113244178): bcl2-associated agonist of cell death [K02158]
* BAX (113243322): apoptosis regulator BAX isoform X1 [K02159]
* PIK3R3 (113254730): phosphatidylinositol 3-kinase regulatory subunit gamma isoform X2 [K02649]
* PIK3R1 (113255266): phosphatidylinositol 3-kinase regulatory subunit alpha isoform X1 [K02649]
* PIK3R2 (113256705): phosphatidylinositol 3-kinase regulatory subunit beta [K02649]
* PRKCA (113265250): protein kinase C alpha type isoform X2 [K02677; EC 2.7.11.13]
* 113257418: GTPase HRas-like [K02833]
* HRAS (125282300): GTPase HRas isoform X1 [K02833]
* SOS1 (113241630): LOW QUALITY PROTEIN: son of sevenless homolog 1 [K03099]
* SOS2 (113266205): son of sevenless homolog 2 isoform X1 [K03099]
* POLK (113255198): DNA polymerase kappa [K03511; EC 2.7.7.7]
* EGF (113255562): pro-epidermal growth factor isoform X1 [K04357]
* EGFR (113257444): epidermal growth factor receptor isoform X1 [K04361; EC 2.7.10.1]
* GRB2 (113244637): growth factor receptor-bound protein 2 [K04364]
* BRAF (113265167): serine/threonine-protein kinase B-raf isoform X1 [K04365; EC 2.7.11.1]
* RAF1 (113257190): RAF proto-oncogene serine/threonine-protein kinase isoform X2 [K04366; EC 2.7.11.1]
* MAP2K1 (113240885): dual specificity mitogen-activated protein kinase kinase 1 isoform X1 [K04368; EC 2.7.12.2]
* MAP2K2 (113242822): dual specificity mitogen-activated protein kinase kinase 2 [K04369; EC 2.7.12.2]
* MAPK1 (113247020): mitogen-activated protein kinase 1 [K04371; EC 2.7.11.24]
* MAPK3 (113267646): LOW QUALITY PROTEIN: mitogen-activated protein kinase 3 [K04371; EC 2.7.11.24]
* CASP9 (113270476): caspase-9 [K04399; EC 3.4.22.62]
* GADD45B (113242768): growth arrest and DNA damage-inducible protein GADD45 beta [K04402]
* GADD45A (113254548): growth arrest and DNA damage-inducible protein GADD45 alpha [K04402]
* GADD45G (113270128): growth arrest and DNA damage-inducible protein GADD45 gamma [K04402]
* STK4 (113258646): serine/threonine kinase 4 [K04411]
* TP53 (113271152): cellular tumor antigen p53 isoform X1 [K04451]
* AKT2 (113243572): RAC-beta serine/threonine-protein kinase isoform X2 [K04456; EC 2.7.11.1]
* AKT3 (113262966): RAC-gamma serine/threonine-protein kinase isoform X1 [K04456; EC 2.7.11.1]
* AKT1 (113267192): RAC-alpha serine/threonine-protein kinase isoform X1 [K04456; EC 2.7.11.1]
* CCND1 (113243982): G1/S-specific cyclin-D1 [K04503]
* STAT3 (113265422): signal transducer and activator of transcription 3 isoform X1 [K04692]
* ERBB2 (113265512): receptor tyrosine-protein kinase erbB-2 isoform X1 [K05083; EC 2.7.10.1]
* MET (113263211): hepatocyte growth factor receptor [K05099; EC 2.7.10.1]
* ALK (113268019): ALK tyrosine kinase receptor [K05119; EC 2.7.10.1]
* RET (113243095): proto-oncogene tyrosine-protein kinase receptor Ret [K05126; EC 2.7.10.1]
* HGF (113259246): hepatocyte growth factor isoform X1 [K05460]
* PLCG2 (113252535): 1-phosphatidylinositol 4,5-bisphosphate phosphodiesterase gamma-2 isoform X1 [K05859; EC 3.1.4.11]
* PDPK1 (113245405): 3-phosphoinositide-dependent protein kinase 1 isoform X2 [K06276; EC 2.7.11.1]
* RB1 (113251325): retinoblastoma-associated protein [K06618]
* E2F3 (113264513): transcription factor E2F3 isoform X2 [K06620]
* 113260575: cyclin-dependent kinase inhibitor 2A [K06621]
* CDKN1A (113243864): cyclin-dependent kinase inhibitor 1 [K06625]
* KRAS (113257792): GTPase KRas isoform X1 [K07827]
* NRAS (113244394): GTPase NRas isoform X2 [K07828]
* RASSF5 (113242463): Ras association domain-containing protein 5 [K08015]
* RXRA (113266584): retinoic acid receptor RXR-alpha isoform X5 [K08524]
* RXRB (113243791): retinoic acid receptor RXR-beta isoform X1 [K08525]
* RXRG (113268688): retinoic acid receptor RXR-gamma isoform X1 [K08526]
* RARB (113253867): retinoic acid receptor beta [K08528]
* TGFA (113268295): protransforming growth factor alpha isoform X1 [K08774]
* ARAF (113265980): serine/threonine-protein kinase A-Raf [K08845; EC 2.7.11.1]
* E2F2 (113268523): transcription factor E2F2 [K09389]
* FOXO3 (113264764): forkhead box protein O3 isoform X1 [K09408]
* RASSF1 (113256910): ras association domain-containing protein 1 isoform X1 [K09850]
* DDB2 (113264969): DNA damage-binding protein 2 [K10140]
* KIF5B (113244238): kinesin-1 heavy chain [K10396; EC 5.6.1.3]
* KIF5C (113250901): kinesin heavy chain [K10396; EC 5.6.1.3]
* KIF5A (113256376): kinesin heavy chain [K10396; EC 5.6.1.3]
* JAK3 (113256691): tyrosine-protein kinase JAK3 [K11218; EC 2.7.10.2]
* STAT5A (113265423): signal transducer and activator of transcription 5A isoform X1 [K11223]
* 113265424: signal transducer and activator of transcription 5B isoform X1 [K11224]
* BAK1 (113243812): bcl-2 homologous antagonist/killer [K14021]
* EML4 (113241799): echinoderm microtubule-associated protein-like 4 [K15420]
* E2F1 (113258272): transcription factor E2F1 isoform X2 [K17454]
* PRKCB (113267584): protein kinase C beta type isoform X1 [K19662; EC 2.7.11.13]
* PRKCG (113247385): protein kinase C gamma type [K19663; EC 2.7.11.13]
